Pathway: Valine, leucine and isoleucine degradation - Corynebacterium wankanglinii
KEGG pathway cwk00280
Organism: Corynebacterium wankanglinii (Prokaryotes > Bacteria > Actinomycetota > Corynebacterium)
Projected from a reference pathway through KEGG orthologs, so not all of it need apply to this organism.
Class: Metabolism > Amino acid metabolism

## Reactions
- Propanoyl-CoA => (S)-Methylmalonyl-CoA. ATP + Propanoyl-CoA + HCO3- <=> ADP + Orthophosphate + (S)-Methylmalonyl-CoA (R01859, EC 6.4.1.3). Catalysed by acetyl-CoA/propionyl-CoA/long-chain acyl-CoA carboxylase, biotin carboxylase, biotin carboxyl carrier protein: IA203_02995, IA203_04150; propionyl-CoA/long-chain acyl-CoA carboxylase carboxyl transferase subunit: IA203_03035; acyl-CoA carboxylase epsilon subunit: IA203_03030.
- (S)-3-Hydroxyisobutyrate <=> (S)-Methylmalonate semialdehyde. (S)-3-Hydroxyisobutyrate + NAD+ <=> (S)-Methylmalonate semialdehyde + NADH + H+ (R05066, EC 1.1.1.31). Catalysed by 3-hydroxyisobutyrate dehydrogenase: IA203_01920.
